Reactions with no subsystem in Brettanomyces bruxellensis (part 10 of 18)
Subsystem of ecModel_batch_improved (Yeast-Species-GEMs, ec_Dekkera_bruxellensis_GEM), a genome-scale metabolic model of Brettanomyces bruxellensis. It holds 3295 reactions and 604 genes.

- diphosphate [endoplasmic reticulum membrane] + CDP-diacylglycerol (1-18:0, 2-16:1) [endoplasmic reticulum membrane] + 3.1141e-05 prot_A0A3F2Y9S9 [cytoplasm] => H+ [endoplasmic reticulum membrane] + phosphatidate (1-18:0, 2-16:1) [endoplasmic reticulum membrane] + CTP [endoplasmic reticulum membrane]. CDP-diacylglycerol synthase (1-18:0, 2-16:1), ER membrane (reversible) (No1), encoded by A0A3F2Y9S9_DEKBR.
- phosphatidate (1-18:0, 2-16:1) [endoplasmic reticulum membrane] => phosphatidate (1-18:0, 2-16:1) [mitochondrial membrane]. phosphatidate (1-18:0, 2-16:1) transport, ER membrane-mitochondrial membrane, no gene assigned.
- phosphatidate (1-18:0, 2-16:1) [mitochondrial membrane] => phosphatidate (1-18:0, 2-16:1) [endoplasmic reticulum membrane]. phosphatidate (1-18:0, 2-16:1) transport, ER membrane-mitochondrial membrane (reversible), no gene assigned.
- phosphatidate (1-18:0, 2-16:1) [endoplasmic reticulum membrane] => phosphatidate (1-18:0, 2-16:1) [Golgi membrane]. phosphatidate (1-18:0, 2-16:1) transport, ER membrane-Golgi membrane, no gene assigned.
- phosphatidate (1-18:0, 2-16:1) + ATP => ADP + 1,2-diacylglycerol 3-diphosphate (1-18:0, 2-16:1) in the Golgi membrane. PA kinase (1-18:0, 2-16:1), Golgi membrane, no gene assigned.
- ADP + 1,2-diacylglycerol 3-diphosphate (1-18:0, 2-16:1) => phosphatidate (1-18:0, 2-16:1) + ATP in the Golgi membrane. PA kinase (1-18:0, 2-16:1), Golgi membrane (reversible), no gene assigned.
- phosphatidate (1-18:0, 2-16:1) [Golgi membrane] => phosphatidate (1-18:0, 2-16:1) [endoplasmic reticulum membrane]. phosphatidate (1-18:0, 2-16:1) transport, ER membrane-Golgi membrane (reversible), no gene assigned.
- phosphatidate (1-18:0, 2-16:1) [endoplasmic reticulum membrane] => phosphatidate (1-18:0, 2-16:1) [vacuolar membrane]. phosphatidate (1-18:0, 2-16:1) transport, ER membrane-vacuolar membrane, no gene assigned.
- phosphatidate (1-18:0, 2-16:1) + ATP => ADP + 1,2-diacylglycerol 3-diphosphate (1-18:0, 2-16:1) in the vacuolar membrane. PA kinase (1-18:0, 2-16:1), vacuolar membrane, no gene assigned.
- ADP + 1,2-diacylglycerol 3-diphosphate (1-18:0, 2-16:1) => phosphatidate (1-18:0, 2-16:1) + ATP in the vacuolar membrane. PA kinase (1-18:0, 2-16:1), vacuolar membrane (reversible), no gene assigned.
- phosphatidate (1-18:0, 2-16:1) [vacuolar membrane] => phosphatidate (1-18:0, 2-16:1) [endoplasmic reticulum membrane]. phosphatidate (1-18:0, 2-16:1) transport, ER membrane-vacuolar membrane (reversible), no gene assigned.
- phosphatidate (1-18:0, 2-16:1) [endoplasmic reticulum membrane] => 0.67494 phosphatidate backbone [endoplasmic reticulum membrane] + 0.254413 C16:1 chain [cytoplasm] + 0.284483 C18:0 chain [cytoplasm]. phosphatidate (1-18:0, 2-16:1) [endoplasmic reticulum membrane] SLIME rxn, no gene assigned. NOTES: pseudo-reaction part of the SLIMEr formalism (PR #112); units in mg/gDWh
- phosphatidate (1-18:0, 2-16:1) [endoplasmic reticulum membrane] => phosphatidate (1-18:0, 2-16:1) [cell envelope]. phosphatidate (1-18:0, 2-16:1) transport, cell envelope-ER membrane (reversible), no gene assigned.
- phosphatidate (1-18:0, 2-16:1) [cell envelope] => phosphatidate (1-18:0, 2-16:1) [endoplasmic reticulum membrane]. phosphatidate (1-18:0, 2-16:1) transport, cell envelope-ER membrane, no gene assigned.
- H+ [endoplasmic reticulum membrane] + phosphatidate (1-18:1, 2-16:1) [endoplasmic reticulum membrane] + CTP [endoplasmic reticulum membrane] + 3.1141e-05 prot_A0A3F2Y9S9 [cytoplasm] => diphosphate [endoplasmic reticulum membrane] + CDP-diacylglycerol (1-18:1, 2-16:1) [endoplasmic reticulum membrane]. CDP-diacylglycerol synthase (1-18:1, 2-16:1), ER membrane (No1), encoded by A0A3F2Y9S9_DEKBR.
- diphosphate [endoplasmic reticulum membrane] + CDP-diacylglycerol (1-18:1, 2-16:1) [endoplasmic reticulum membrane] + 3.1141e-05 prot_A0A3F2Y9S9 [cytoplasm] => H+ [endoplasmic reticulum membrane] + phosphatidate (1-18:1, 2-16:1) [endoplasmic reticulum membrane] + CTP [endoplasmic reticulum membrane]. CDP-diacylglycerol synthase (1-18:1, 2-16:1), ER membrane (reversible) (No1), encoded by A0A3F2Y9S9_DEKBR.
- phosphatidate (1-18:1, 2-16:1) [endoplasmic reticulum membrane] => phosphatidate (1-18:1, 2-16:1) [mitochondrial membrane]. phosphatidate (1-18:1, 2-16:1) transport, ER membrane-mitochondrial membrane, no gene assigned.
- phosphatidate (1-18:1, 2-16:1) [mitochondrial membrane] => phosphatidate (1-18:1, 2-16:1) [endoplasmic reticulum membrane]. phosphatidate (1-18:1, 2-16:1) transport, ER membrane-mitochondrial membrane (reversible), no gene assigned.
- phosphatidate (1-18:1, 2-16:1) [endoplasmic reticulum membrane] => phosphatidate (1-18:1, 2-16:1) [Golgi membrane]. phosphatidate (1-18:1, 2-16:1) transport, ER membrane-Golgi membrane, no gene assigned.
- phosphatidate (1-18:1, 2-16:1) + ATP => ADP + 1,2-diacylglycerol 3-diphosphate (1-18:1, 2-16:1) in the Golgi membrane. PA kinase (1-18:1, 2-16:1), Golgi membrane, no gene assigned.
- ADP + 1,2-diacylglycerol 3-diphosphate (1-18:1, 2-16:1) => phosphatidate (1-18:1, 2-16:1) + ATP in the Golgi membrane. PA kinase (1-18:1, 2-16:1), Golgi membrane (reversible), no gene assigned.
- phosphatidate (1-18:1, 2-16:1) [Golgi membrane] => phosphatidate (1-18:1, 2-16:1) [endoplasmic reticulum membrane]. phosphatidate (1-18:1, 2-16:1) transport, ER membrane-Golgi membrane (reversible), no gene assigned.
- phosphatidate (1-18:1, 2-16:1) [endoplasmic reticulum membrane] => phosphatidate (1-18:1, 2-16:1) [vacuolar membrane]. phosphatidate (1-18:1, 2-16:1) transport, ER membrane-vacuolar membrane, no gene assigned.
- phosphatidate (1-18:1, 2-16:1) + ATP => ADP + 1,2-diacylglycerol 3-diphosphate (1-18:1, 2-16:1) in the vacuolar membrane. PA kinase (1-18:1, 2-16:1), vacuolar membrane, no gene assigned.
- ADP + 1,2-diacylglycerol 3-diphosphate (1-18:1, 2-16:1) => phosphatidate (1-18:1, 2-16:1) + ATP in the vacuolar membrane. PA kinase (1-18:1, 2-16:1), vacuolar membrane (reversible), no gene assigned.
- phosphatidate (1-18:1, 2-16:1) [vacuolar membrane] => phosphatidate (1-18:1, 2-16:1) [endoplasmic reticulum membrane]. phosphatidate (1-18:1, 2-16:1) transport, ER membrane-vacuolar membrane (reversible), no gene assigned.
- phosphatidate (1-18:1, 2-16:1) [endoplasmic reticulum membrane] => 0.672924 phosphatidate backbone [endoplasmic reticulum membrane] + 0.254413 C16:1 chain [cytoplasm] + 0.282467 C18:1 chain [cytoplasm]. phosphatidate (1-18:1, 2-16:1) [endoplasmic reticulum membrane] SLIME rxn, no gene assigned. NOTES: pseudo-reaction part of the SLIMEr formalism (PR #112); units in mg/gDWh
- phosphatidate (1-18:1, 2-16:1) [endoplasmic reticulum membrane] => phosphatidate (1-18:1, 2-16:1) [cell envelope]. phosphatidate (1-18:1, 2-16:1) transport, cell envelope-ER membrane (reversible), no gene assigned.
- phosphatidate (1-18:1, 2-16:1) [cell envelope] => phosphatidate (1-18:1, 2-16:1) [endoplasmic reticulum membrane]. phosphatidate (1-18:1, 2-16:1) transport, cell envelope-ER membrane, no gene assigned.
- H+ [endoplasmic reticulum membrane] + phosphatidate (1-16:0, 2-18:1) [endoplasmic reticulum membrane] + CTP [endoplasmic reticulum membrane] + 3.1141e-05 prot_A0A3F2Y9S9 [cytoplasm] => diphosphate [endoplasmic reticulum membrane] + CDP-diacylglycerol (1-16:0, 2-18:1) [endoplasmic reticulum membrane]. CDP-diacylglycerol synthase (1-16:0, 2-18:1), ER membrane (No1), encoded by A0A3F2Y9S9_DEKBR.
- diphosphate [endoplasmic reticulum membrane] + CDP-diacylglycerol (1-16:0, 2-18:1) [endoplasmic reticulum membrane] + 3.1141e-05 prot_A0A3F2Y9S9 [cytoplasm] => H+ [endoplasmic reticulum membrane] + phosphatidate (1-16:0, 2-18:1) [endoplasmic reticulum membrane] + CTP [endoplasmic reticulum membrane]. CDP-diacylglycerol synthase (1-16:0, 2-18:1), ER membrane (reversible) (No1), encoded by A0A3F2Y9S9_DEKBR.
- phosphatidate (1-16:0, 2-18:1) [endoplasmic reticulum membrane] => phosphatidate (1-16:0, 2-18:1) [mitochondrial membrane]. phosphatidate (1-16:0, 2-18:1) transport, ER membrane-mitochondrial membrane, no gene assigned.
- phosphatidate (1-16:0, 2-18:1) [mitochondrial membrane] => phosphatidate (1-16:0, 2-18:1) [endoplasmic reticulum membrane]. phosphatidate (1-16:0, 2-18:1) transport, ER membrane-mitochondrial membrane (reversible), no gene assigned.
- phosphatidate (1-16:0, 2-18:1) [endoplasmic reticulum membrane] => phosphatidate (1-16:0, 2-18:1) [Golgi membrane]. phosphatidate (1-16:0, 2-18:1) transport, ER membrane-Golgi membrane, no gene assigned.
- phosphatidate (1-16:0, 2-18:1) + ATP => ADP + 1,2-diacylglycerol 3-diphosphate (1-16:0, 2-18:1) in the Golgi membrane. PA kinase (1-16:0, 2-18:1), Golgi membrane, no gene assigned.
- ADP + 1,2-diacylglycerol 3-diphosphate (1-16:0, 2-18:1) => phosphatidate (1-16:0, 2-18:1) + ATP in the Golgi membrane. PA kinase (1-16:0, 2-18:1), Golgi membrane (reversible), no gene assigned.
- phosphatidate (1-16:0, 2-18:1) [Golgi membrane] => phosphatidate (1-16:0, 2-18:1) [endoplasmic reticulum membrane]. phosphatidate (1-16:0, 2-18:1) transport, ER membrane-Golgi membrane (reversible), no gene assigned.
- phosphatidate (1-16:0, 2-18:1) [endoplasmic reticulum membrane] => phosphatidate (1-16:0, 2-18:1) [vacuolar membrane]. phosphatidate (1-16:0, 2-18:1) transport, ER membrane-vacuolar membrane, no gene assigned.
- phosphatidate (1-16:0, 2-18:1) + ATP => ADP + 1,2-diacylglycerol 3-diphosphate (1-16:0, 2-18:1) in the vacuolar membrane. PA kinase (1-16:0, 2-18:1), vacuolar membrane, no gene assigned.
- ADP + 1,2-diacylglycerol 3-diphosphate (1-16:0, 2-18:1) => phosphatidate (1-16:0, 2-18:1) + ATP in the vacuolar membrane. PA kinase (1-16:0, 2-18:1), vacuolar membrane (reversible), no gene assigned.
- phosphatidate (1-16:0, 2-18:1) [vacuolar membrane] => phosphatidate (1-16:0, 2-18:1) [endoplasmic reticulum membrane]. phosphatidate (1-16:0, 2-18:1) transport, ER membrane-vacuolar membrane (reversible), no gene assigned.
- phosphatidate (1-16:0, 2-18:1) [endoplasmic reticulum membrane] => 0.67494 phosphatidate backbone [endoplasmic reticulum membrane] + 0.256429 C16:0 chain [cytoplasm] + 0.282467 C18:1 chain [cytoplasm]. phosphatidate (1-16:0, 2-18:1) [endoplasmic reticulum membrane] SLIME rxn, no gene assigned. NOTES: pseudo-reaction part of the SLIMEr formalism (PR #112); units in mg/gDWh
- phosphatidate (1-16:0, 2-18:1) [endoplasmic reticulum membrane] => phosphatidate (1-16:0, 2-18:1) [lipid particle]. phosphatidate (1-16:0, 2-18:1) transport, lipid particle-ER membrane (reversible), no gene assigned.
- phosphatidate (1-16:0, 2-18:1) [lipid particle] => phosphatidate (1-16:0, 2-18:1) [endoplasmic reticulum membrane]. phosphatidate (1-16:0, 2-18:1) transport, lipid particle-ER membrane, no gene assigned.
- phosphatidate (1-16:0, 2-18:1) [endoplasmic reticulum membrane] => phosphatidate (1-16:0, 2-18:1) [cell envelope]. phosphatidate (1-16:0, 2-18:1) transport, cell envelope-ER membrane (reversible), no gene assigned.
- phosphatidate (1-16:0, 2-18:1) [cell envelope] => phosphatidate (1-16:0, 2-18:1) [endoplasmic reticulum membrane]. phosphatidate (1-16:0, 2-18:1) transport, cell envelope-ER membrane, no gene assigned.
- H+ [endoplasmic reticulum membrane] + phosphatidate (1-16:1, 2-18:1) [endoplasmic reticulum membrane] + CTP [endoplasmic reticulum membrane] + 3.1141e-05 prot_A0A3F2Y9S9 [cytoplasm] => diphosphate [endoplasmic reticulum membrane] + CDP-diacylglycerol (1-16:1, 2-18:1) [endoplasmic reticulum membrane]. CDP-diacylglycerol synthase (1-16:1, 2-18:1), ER membrane (No1), encoded by A0A3F2Y9S9_DEKBR.
- diphosphate [endoplasmic reticulum membrane] + CDP-diacylglycerol (1-16:1, 2-18:1) [endoplasmic reticulum membrane] + 3.1141e-05 prot_A0A3F2Y9S9 [cytoplasm] => H+ [endoplasmic reticulum membrane] + phosphatidate (1-16:1, 2-18:1) [endoplasmic reticulum membrane] + CTP [endoplasmic reticulum membrane]. CDP-diacylglycerol synthase (1-16:1, 2-18:1), ER membrane (reversible) (No1), encoded by A0A3F2Y9S9_DEKBR.
- phosphatidate (1-16:1, 2-18:1) [endoplasmic reticulum membrane] => phosphatidate (1-16:1, 2-18:1) [mitochondrial membrane]. phosphatidate (1-16:1, 2-18:1) transport, ER membrane-mitochondrial membrane, no gene assigned.
- phosphatidate (1-16:1, 2-18:1) [mitochondrial membrane] => phosphatidate (1-16:1, 2-18:1) [endoplasmic reticulum membrane]. phosphatidate (1-16:1, 2-18:1) transport, ER membrane-mitochondrial membrane (reversible), no gene assigned.
- phosphatidate (1-16:1, 2-18:1) [endoplasmic reticulum membrane] => phosphatidate (1-16:1, 2-18:1) [Golgi membrane]. phosphatidate (1-16:1, 2-18:1) transport, ER membrane-Golgi membrane, no gene assigned.
- phosphatidate (1-16:1, 2-18:1) + ATP => ADP + 1,2-diacylglycerol 3-diphosphate (1-16:1, 2-18:1) in the Golgi membrane. PA kinase (1-16:1, 2-18:1), Golgi membrane, no gene assigned.
- ADP + 1,2-diacylglycerol 3-diphosphate (1-16:1, 2-18:1) => phosphatidate (1-16:1, 2-18:1) + ATP in the Golgi membrane. PA kinase (1-16:1, 2-18:1), Golgi membrane (reversible), no gene assigned.
- phosphatidate (1-16:1, 2-18:1) [Golgi membrane] => phosphatidate (1-16:1, 2-18:1) [endoplasmic reticulum membrane]. phosphatidate (1-16:1, 2-18:1) transport, ER membrane-Golgi membrane (reversible), no gene assigned.
- phosphatidate (1-16:1, 2-18:1) [endoplasmic reticulum membrane] => phosphatidate (1-16:1, 2-18:1) [vacuolar membrane]. phosphatidate (1-16:1, 2-18:1) transport, ER membrane-vacuolar membrane, no gene assigned.
- phosphatidate (1-16:1, 2-18:1) + ATP => ADP + 1,2-diacylglycerol 3-diphosphate (1-16:1, 2-18:1) in the vacuolar membrane. PA kinase (1-16:1, 2-18:1), vacuolar membrane, no gene assigned.
- ADP + 1,2-diacylglycerol 3-diphosphate (1-16:1, 2-18:1) => phosphatidate (1-16:1, 2-18:1) + ATP in the vacuolar membrane. PA kinase (1-16:1, 2-18:1), vacuolar membrane (reversible), no gene assigned.
- phosphatidate (1-16:1, 2-18:1) [vacuolar membrane] => phosphatidate (1-16:1, 2-18:1) [endoplasmic reticulum membrane]. phosphatidate (1-16:1, 2-18:1) transport, ER membrane-vacuolar membrane (reversible), no gene assigned.
- phosphatidate (1-16:1, 2-18:1) [endoplasmic reticulum membrane] => 0.672924 phosphatidate backbone [endoplasmic reticulum membrane] + 0.254413 C16:1 chain [cytoplasm] + 0.282467 C18:1 chain [cytoplasm]. phosphatidate (1-16:1, 2-18:1) [endoplasmic reticulum membrane] SLIME rxn, no gene assigned. NOTES: pseudo-reaction part of the SLIMEr formalism (PR #112); units in mg/gDWh
- phosphatidate (1-16:1, 2-18:1) [endoplasmic reticulum membrane] => phosphatidate (1-16:1, 2-18:1) [lipid particle]. phosphatidate (1-16:1, 2-18:1) transport, lipid particle-ER membrane (reversible), no gene assigned.
- phosphatidate (1-16:1, 2-18:1) [lipid particle] => phosphatidate (1-16:1, 2-18:1) [endoplasmic reticulum membrane]. phosphatidate (1-16:1, 2-18:1) transport, lipid particle-ER membrane, no gene assigned.
- phosphatidate (1-16:1, 2-18:1) [endoplasmic reticulum membrane] => phosphatidate (1-16:1, 2-18:1) [cell envelope]. phosphatidate (1-16:1, 2-18:1) transport, cell envelope-ER membrane (reversible), no gene assigned.
- phosphatidate (1-16:1, 2-18:1) [cell envelope] => phosphatidate (1-16:1, 2-18:1) [endoplasmic reticulum membrane]. phosphatidate (1-16:1, 2-18:1) transport, cell envelope-ER membrane, no gene assigned.
- H+ [endoplasmic reticulum membrane] + phosphatidate (1-18:0, 2-18:1) [endoplasmic reticulum membrane] + CTP [endoplasmic reticulum membrane] + 3.1141e-05 prot_A0A3F2Y9S9 [cytoplasm] => diphosphate [endoplasmic reticulum membrane] + CDP-diacylglycerol (1-18:0, 2-18:1) [endoplasmic reticulum membrane]. CDP-diacylglycerol synthase (1-18:0, 2-18:1), ER membrane (No1), encoded by A0A3F2Y9S9_DEKBR.
- diphosphate [endoplasmic reticulum membrane] + CDP-diacylglycerol (1-18:0, 2-18:1) [endoplasmic reticulum membrane] + 3.1141e-05 prot_A0A3F2Y9S9 [cytoplasm] => H+ [endoplasmic reticulum membrane] + phosphatidate (1-18:0, 2-18:1) [endoplasmic reticulum membrane] + CTP [endoplasmic reticulum membrane]. CDP-diacylglycerol synthase (1-18:0, 2-18:1), ER membrane (reversible) (No1), encoded by A0A3F2Y9S9_DEKBR.
- phosphatidate (1-18:0, 2-18:1) [endoplasmic reticulum membrane] => phosphatidate (1-18:0, 2-18:1) [Golgi membrane]. phosphatidate (1-18:0, 2-18:1) transport, ER membrane-Golgi membrane, no gene assigned.
- phosphatidate (1-18:0, 2-18:1) + ATP => ADP + 1,2-diacylglycerol 3-diphosphate (1-18:0, 2-18:1) in the Golgi membrane. PA kinase (1-18:0, 2-18:1), Golgi membrane, no gene assigned.
- ADP + 1,2-diacylglycerol 3-diphosphate (1-18:0, 2-18:1) => phosphatidate (1-18:0, 2-18:1) + ATP in the Golgi membrane. PA kinase (1-18:0, 2-18:1), Golgi membrane (reversible), no gene assigned.
- phosphatidate (1-18:0, 2-18:1) [Golgi membrane] => phosphatidate (1-18:0, 2-18:1) [endoplasmic reticulum membrane]. phosphatidate (1-18:0, 2-18:1) transport, ER membrane-Golgi membrane (reversible), no gene assigned.
- phosphatidate (1-18:0, 2-18:1) [endoplasmic reticulum membrane] => phosphatidate (1-18:0, 2-18:1) [vacuolar membrane]. phosphatidate (1-18:0, 2-18:1) transport, ER membrane-vacuolar membrane, no gene assigned.
- phosphatidate (1-18:0, 2-18:1) + ATP => ADP + 1,2-diacylglycerol 3-diphosphate (1-18:0, 2-18:1) in the vacuolar membrane. PA kinase (1-18:0, 2-18:1), vacuolar membrane, no gene assigned.
- ADP + 1,2-diacylglycerol 3-diphosphate (1-18:0, 2-18:1) => phosphatidate (1-18:0, 2-18:1) + ATP in the vacuolar membrane. PA kinase (1-18:0, 2-18:1), vacuolar membrane (reversible), no gene assigned.
- phosphatidate (1-18:0, 2-18:1) [vacuolar membrane] => phosphatidate (1-18:0, 2-18:1) [endoplasmic reticulum membrane]. phosphatidate (1-18:0, 2-18:1) transport, ER membrane-vacuolar membrane (reversible), no gene assigned.
- phosphatidate (1-18:0, 2-18:1) [endoplasmic reticulum membrane] => 0.702993 phosphatidate backbone [endoplasmic reticulum membrane] + 0.284483 C18:0 chain [cytoplasm] + 0.282467 C18:1 chain [cytoplasm]. phosphatidate (1-18:0, 2-18:1) [endoplasmic reticulum membrane] SLIME rxn, no gene assigned. NOTES: pseudo-reaction part of the SLIMEr formalism (PR #112); units in mg/gDWh
- phosphatidate (1-18:0, 2-18:1) [endoplasmic reticulum membrane] => phosphatidate (1-18:0, 2-18:1) [lipid particle]. phosphatidate (1-18:0, 2-18:1) transport, lipid particle-ER membrane (reversible), no gene assigned.
- phosphatidate (1-18:0, 2-18:1) [lipid particle] => phosphatidate (1-18:0, 2-18:1) [endoplasmic reticulum membrane]. phosphatidate (1-18:0, 2-18:1) transport, lipid particle-ER membrane, no gene assigned.
- phosphatidate (1-18:0, 2-18:1) [endoplasmic reticulum membrane] => phosphatidate (1-18:0, 2-18:1) [cell envelope]. phosphatidate (1-18:0, 2-18:1) transport, cell envelope-ER membrane (reversible), no gene assigned.
- phosphatidate (1-18:0, 2-18:1) [cell envelope] => phosphatidate (1-18:0, 2-18:1) [endoplasmic reticulum membrane]. phosphatidate (1-18:0, 2-18:1) transport, cell envelope-ER membrane, no gene assigned.
- H+ [endoplasmic reticulum membrane] + phosphatidate (1-18:1, 2-18:1) [endoplasmic reticulum membrane] + CTP [endoplasmic reticulum membrane] + 3.1141e-05 prot_A0A3F2Y9S9 [cytoplasm] => diphosphate [endoplasmic reticulum membrane] + CDP-diacylglycerol (1-18:1, 2-18:1) [endoplasmic reticulum membrane]. CDP-diacylglycerol synthase (1-18:1, 2-18:1), ER membrane (No1), encoded by A0A3F2Y9S9_DEKBR.
- diphosphate [endoplasmic reticulum membrane] + CDP-diacylglycerol (1-18:1, 2-18:1) [endoplasmic reticulum membrane] + 3.1141e-05 prot_A0A3F2Y9S9 [cytoplasm] => H+ [endoplasmic reticulum membrane] + phosphatidate (1-18:1, 2-18:1) [endoplasmic reticulum membrane] + CTP [endoplasmic reticulum membrane]. CDP-diacylglycerol synthase (1-18:1, 2-18:1), ER membrane (reversible) (No1), encoded by A0A3F2Y9S9_DEKBR.
- phosphatidate (1-18:1, 2-18:1) [endoplasmic reticulum membrane] => phosphatidate (1-18:1, 2-18:1) [Golgi membrane]. phosphatidate (1-18:1, 2-18:1) transport, ER membrane-Golgi membrane, no gene assigned.
- phosphatidate (1-18:1, 2-18:1) + ATP => ADP + 1,2-diacylglycerol 3-diphosphate (1-18:1, 2-18:1) in the Golgi membrane. PA kinase (1-18:1, 2-18:1), Golgi membrane, no gene assigned.
- ADP + 1,2-diacylglycerol 3-diphosphate (1-18:1, 2-18:1) => phosphatidate (1-18:1, 2-18:1) + ATP in the Golgi membrane. PA kinase (1-18:1, 2-18:1), Golgi membrane (reversible), no gene assigned.
- phosphatidate (1-18:1, 2-18:1) [Golgi membrane] => phosphatidate (1-18:1, 2-18:1) [endoplasmic reticulum membrane]. phosphatidate (1-18:1, 2-18:1) transport, ER membrane-Golgi membrane (reversible), no gene assigned.
- phosphatidate (1-18:1, 2-18:1) [endoplasmic reticulum membrane] => phosphatidate (1-18:1, 2-18:1) [vacuolar membrane]. phosphatidate (1-18:1, 2-18:1) transport, ER membrane-vacuolar membrane, no gene assigned.
- phosphatidate (1-18:1, 2-18:1) + ATP => ADP + 1,2-diacylglycerol 3-diphosphate (1-18:1, 2-18:1) in the vacuolar membrane. PA kinase (1-18:1, 2-18:1), vacuolar membrane, no gene assigned.
- ADP + 1,2-diacylglycerol 3-diphosphate (1-18:1, 2-18:1) => phosphatidate (1-18:1, 2-18:1) + ATP in the vacuolar membrane. PA kinase (1-18:1, 2-18:1), vacuolar membrane (reversible), no gene assigned.
- phosphatidate (1-18:1, 2-18:1) [vacuolar membrane] => phosphatidate (1-18:1, 2-18:1) [endoplasmic reticulum membrane]. phosphatidate (1-18:1, 2-18:1) transport, ER membrane-vacuolar membrane (reversible), no gene assigned.
- phosphatidate (1-18:1, 2-18:1) [endoplasmic reticulum membrane] => 0.700978 phosphatidate backbone [endoplasmic reticulum membrane] + 0.564934 C18:1 chain [cytoplasm]. phosphatidate (1-18:1, 2-18:1) [endoplasmic reticulum membrane] SLIME rxn, no gene assigned. NOTES: pseudo-reaction part of the SLIMEr formalism (PR #112); units in mg/gDWh
- phosphatidate (1-18:1, 2-18:1) [endoplasmic reticulum membrane] => phosphatidate (1-18:1, 2-18:1) [lipid particle]. phosphatidate (1-18:1, 2-18:1) transport, lipid particle-ER membrane (reversible), no gene assigned.
- phosphatidate (1-18:1, 2-18:1) [lipid particle] => phosphatidate (1-18:1, 2-18:1) [endoplasmic reticulum membrane]. phosphatidate (1-18:1, 2-18:1) transport, lipid particle-ER membrane, no gene assigned.
- phosphatidate (1-18:1, 2-18:1) [endoplasmic reticulum membrane] => phosphatidate (1-18:1, 2-18:1) [cell envelope]. phosphatidate (1-18:1, 2-18:1) transport, cell envelope-ER membrane (reversible), no gene assigned.
- phosphatidate (1-18:1, 2-18:1) [cell envelope] => phosphatidate (1-18:1, 2-18:1) [endoplasmic reticulum membrane]. phosphatidate (1-18:1, 2-18:1) transport, cell envelope-ER membrane, no gene assigned.
- 112.778 prot_pool => prot_A0A3F2Y9U2 in the cytoplasm. draw_prot_A0A3F2Y9U2, encoded by A0A3F2Y9U2_DEKBR.
- 39.063 prot_pool => prot_A0A3F2Y9U9 in the cytoplasm. draw_prot_A0A3F2Y9U9, encoded by A0A3F2Y9U9_DEKBR.
- 27.032 prot_pool => prot_A0A3F2Y9V2 in the cytoplasm. draw_prot_A0A3F2Y9V2, encoded by A0A3F2Y9V2_DEKBR.
- 11.2809 prot_pool => prot_A0A3F2Y9W2 in the cytoplasm. draw_prot_A0A3F2Y9W2, encoded by A0A3F2Y9W2_DEKBR.
- 25.5001 prot_pool => prot_A0A3F2Y9W7 in the cytoplasm. draw_prot_A0A3F2Y9W7, encoded by A0A3F2Y9W7_DEKBR.
- S-methyl-5-thio-D-ribulose 1-phosphate + 1.6835e-05 prot_A0A3F2Y9W7 => 5-(methylsulfanyl)-2,3-dioxopentyl phosphate + H2O in the cytoplasm. 5-methylthio-5-deoxy-D-ribulose 1-phosphate dehydratase (No1), encoded by A0A3F2Y9W7_DEKBR.
- 56.2888 prot_pool => prot_A0A3F2Y9W9 in the cytoplasm. draw_prot_A0A3F2Y9W9, encoded by A0A3F2Y9W9_DEKBR.
- 72.839 prot_pool => prot_A0A3F2Y9X1 in the cytoplasm. draw_prot_A0A3F2Y9X1, encoded by A0A3F2Y9X1_DEKBR.
- 180.467 prot_pool => prot_A0A3F2Y9X3 in the cytoplasm. draw_prot_A0A3F2Y9X3, encoded by A0A3F2Y9X3_DEKBR.
- 35.6214 prot_pool => prot_A0A3F2Y9Z0 in the cytoplasm. draw_prot_A0A3F2Y9Z0, encoded by A0A3F2Y9Z0_DEKBR.
- 47.9427 prot_pool => prot_A0A3F2Y9Z8 in the cytoplasm. draw_prot_A0A3F2Y9Z8, encoded by A0A3F2Y9Z8_DEKBR.
- 44.7236 prot_pool => prot_A0A3F2YA02 in the cytoplasm. draw_prot_A0A3F2YA02, encoded by A0A3F2YA02_DEKBR.
- 30.8043 prot_pool => prot_A0A3F2YA04 in the cytoplasm. draw_prot_A0A3F2YA04, encoded by A0A3F2YA04_DEKBR.
- 54.6606 prot_pool => prot_A0A3F2YA20 in the cytoplasm. draw_prot_A0A3F2YA20, encoded by A0A3F2YA20_DEKBR.
- 66.6395 prot_pool => prot_A0A3F2YA64 in the cytoplasm. draw_prot_A0A3F2YA64, encoded by A0A3F2YA64_DEKBR.
- 59.1527 prot_pool => prot_A0A3F2YA65 in the cytoplasm. draw_prot_A0A3F2YA65, encoded by A0A3F2YA65_DEKBR.
- 42.7162 prot_pool => prot_A0A3F2YA85 in the cytoplasm. draw_prot_A0A3F2YA85, encoded by A0A3F2YA85_DEKBR.
- 39.0436 prot_pool => prot_A0A3F2YAB8 in the cytoplasm. draw_prot_A0A3F2YAB8, encoded by A0A3F2YAB8_DEKBR.
- 45.6644 prot_pool => prot_A0A3F2YAC7 in the cytoplasm. draw_prot_A0A3F2YAC7, encoded by A0A3F2YAC7_DEKBR.
- 38.8772 prot_pool => prot_A0A3F2YAF5 in the cytoplasm. draw_prot_A0A3F2YAF5, encoded by A0A3F2YAF5_DEKBR.
- 55.9789 prot_pool => prot_A0A3F2YAF6 in the cytoplasm. draw_prot_A0A3F2YAF6, encoded by A0A3F2YAF6_DEKBR.
- ATP + D-fructose + 3.1222e-08 prot_A0A3F2YAF6 => ADP + H+ + beta-D-Fructose 6-phosphate in the cytoplasm. ATP:D-fructose 6-phosphotransferase (No1), encoded by A0A3F2YAF6_DEKBR.
- ATP + beta-D-Fructose 6-phosphate => ADP + beta-D-fructose 2,6-bisphosphate + H+ in the cytoplasm. ATP:D-fructose-6-phosphate 2-phosphotransferase (EC 2.7.1.105, 3.1.3.46), encoded by A0A3F2XWT5_DEKBR. NOTES: added after new annotation (PR #142)
- ATP + beta-D-Glucose + 1.8618e-07 prot_A0A3F2YAF6 => ADP + H+ + beta-D-Glucose 6-phosphate in the cytoplasm. ATP:beta-D-glucose 6-phosphotransferase (No1), encoded by A0A3F2YAF6_DEKBR.
- beta-D-Glucose 6-phosphate => alpha-D-Glucose 6-phosphate in the cytoplasm. alpha-D-Glucose 6-phosphate ketol-isomerase (reversible) (EC 5.1.3.15), encoded by A0A3F2Y1Q4_DEKBR. NOTES: added after new annotation (PR #142)
- alpha-D-Glucose 6-phosphate => beta-D-Glucose 6-phosphate in the cytoplasm. alpha-D-Glucose 6-phosphate ketol-isomerase (EC 5.1.3.15), encoded by A0A3F2Y1Q4_DEKBR. NOTES: added after new annotation (PR #142)
- ATP + alpha-D-Glucose + 1.8618e-07 prot_A0A3F2YAF6 => ADP + H+ + alpha-D-Glucose 6-phosphate in the cytoplasm. ATP:alpha-D-glucose 6-phosphotransferase (No1), encoded by A0A3F2YAF6_DEKBR.
- ATP + D-Glucosamine + 1.8618e-07 prot_A0A3F2YAF6 => ADP + alpha-D-glucosamine 6-phosphate + H+ in the cytoplasm. ATP:D-glucosamine 6-phosphotransferase (No1), encoded by A0A3F2YAF6_DEKBR.
- alpha-D-glucosamine 6-phosphate + H2O => ammonium + D-fructose 6-phosphate in the cytoplasm. glucosamine-6-phosphate deaminase, no gene assigned.
- D-fructose 6-phosphate => D-tagatofuranose 6-phosphate in the cytoplasm. D-tagatose 6-phosphate 4-epimerase (reversible), no gene assigned. NOTES: added after the Biolog update (PR #149); D-tagatose_C Source
- D-tagatofuranose 6-phosphate => D-fructose 6-phosphate in the cytoplasm. D-tagatose 6-phosphate 4-epimerase, no gene assigned. NOTES: added after the Biolog update (PR #149); D-tagatose_C Source
- alpha-D-glucosamine 6-phosphate [cytoplasm] => alpha-D-glucosamine 6-phosphate [extracellular]. D-glucosamine 6-phosphate uniport (reversible), no gene assigned.
- alpha-D-glucosamine 6-phosphate [extracellular] => alpha-D-glucosamine 6-phosphate [cytoplasm]. D-glucosamine 6-phosphate uniport, no gene assigned.
- ATP + beta-D-Fructose + 1.8618e-07 prot_A0A3F2YAF6 => ADP + H+ + beta-D-Fructose 6-phosphate in the cytoplasm. ATP:D-fructose 6-phosphotransferase (No1), encoded by A0A3F2YAF6_DEKBR.
- 29.3763 prot_pool => prot_A4IEX0 in the cytoplasm. draw_prot_A4IEX0, encoded by A4IEX0_DEKBR.
- 40.1495 prot_pool => prot_C7FEX7 in the cytoplasm. draw_prot_C7FEX7, encoded by nad1.
- 53.5995 prot_pool => prot_C7FEX9 in the cytoplasm. draw_prot_C7FEX9, encoded by nad4.
- 73.6093 prot_pool => prot_C7FEY5 in the cytoplasm. draw_prot_C7FEY5, encoded by nad5.
- S-methyl-5-thio-alpha-D-ribose 1-phosphate => S-methyl-5-thio-D-ribulose 1-phosphate in the cytoplasm. 5-methylthioribose-1-phosphate isomerase, encoded by Dekkera_bruxellensis@Seq_1861.
- S-methyl-5-thio-D-ribulose 1-phosphate => S-methyl-5-thio-alpha-D-ribose 1-phosphate in the cytoplasm. 5-methylthioribose-1-phosphate isomerase (reversible), encoded by Dekkera_bruxellensis@Seq_1861.
- D-arabinose + NAD => D-arabinono-1,4-lactone + H+ + NADH in the cytoplasm. D-arabinose 1-dehydrogenase (NAD) (EC 1.1.1.116), encoded by A0A3F2Y770_DEKBR.
- H2O [cytoplasm] + spermidine [cytoplasm] + ubiquinone-6 [mitochondrion] => 4-aminobutanal [cytoplasm] + trimethylenediamine [cytoplasm] + ubiquinol-6 [mitochondrion]. deoxyhypusine synthase, cytosolic/mitochondrial (EC 2.5.1.46), encoded by A0A3F2XZ50_DEKBR.
- 4-aminobutanal [cytoplasm] => 4-aminobutanal [mitochondrion]. 4-aminobutanal transport, no gene assigned.
- 4-aminobutanal [mitochondrion] => 4-aminobutanal [cytoplasm]. 4-aminobutanal transport (reversible), no gene assigned.
- 4-aminobutanal + H2O + NAD => gamma-aminobutyrate + 2 H+ + NADH in the cytoplasm. 4-aminobutanal:NAD+ 1-oxidoreductase; 4-aminobutyraldehyde:NAD+ oxidoreductase (EC 1.2.1.3), encoded by Dekkera_bruxellensis@Seq_3524. NOTES: added after new annotation (PR #142)
- geranylgeranyl diphosphate + isopentenyl diphosphate => diphosphate + pentaprenyl diphosphate in the cytoplasm. geranylgeranyltranstransferase, no gene assigned.
- pentaprenyl diphosphate [cytoplasm] => pentaprenyl diphosphate [mitochondrion]. pentaprenyl diphosphate transport, no gene assigned.
- pentaprenyl diphosphate [mitochondrion] => pentaprenyl diphosphate [cytoplasm]. pentaprenyl diphosphate transport (reversible), no gene assigned.
- 2 glutathione + hydrogen peroxide => glutathione disulfide + 2 H2O in the mitochondrion. glutathione peroxidase, mitochondria, encoded by A0A3F2XWZ6_DEKBR.
- glutathione disulfide + 2 H2O => 2 glutathione + hydrogen peroxide in the mitochondrion. glutathione peroxidase, mitochondria (reversible), encoded by A0A3F2XWZ6_DEKBR.
- cis-aconitate => trans-aconitate in the mitochondrion. spontaneous cis-aconitate(3-) to trans-aconitate, no gene assigned.
- trans-aconitate => cis-aconitate in the mitochondrion. spontaneous cis-aconitate(3-) to trans-aconitate (reversible), no gene assigned.
- cis-aconitate => trans-aconitate in the cytoplasm. spontaneous cis-aconitate(3-) to trans-aconitate, no gene assigned.
- trans-aconitate => cis-aconitate in the cytoplasm. spontaneous cis-aconitate(3-) to trans-aconitate (reversible), no gene assigned.
- 9H-xanthine + PRPP => diphosphate + xanthosine-5-phosphate in the cytoplasm. xanthine phosphoribosyltransferase (EC 2.4.2.-), encoded by A0A3F2XXH4_DEKBR.
- 3-hydroxybutanoyl-ACP => H2O + trans-but-2-enoyl-ACP in the mitochondrion. 3-hydroxyacyl-thioester dehydratase (trans-but-2-enoyl-ACP) (EC 4.2.1.-), encoded by A0A3F2Y8X7_DEKBR.
- H2O + trans-but-2-enoyl-ACP => 3-hydroxybutanoyl-ACP in the mitochondrion. 3-hydroxyacyl-thioester dehydratase (trans-but-2-enoyl-ACP) (reversible) (EC 4.2.1.-), encoded by A0A3F2Y8X7_DEKBR.
- 3-hydroxyhexanoyl-ACP => H2O + trans-hex-2-enoyl-ACP in the mitochondrion. 3-hydroxyacyl-thioester dehydratase (trans-hex-2-enoyl-ACP) (EC 4.2.1.-), encoded by A0A3F2Y8X7_DEKBR.
- H2O + trans-hex-2-enoyl-ACP => 3-hydroxyhexanoyl-ACP in the mitochondrion. 3-hydroxyacyl-thioester dehydratase (trans-hex-2-enoyl-ACP) (reversible) (EC 4.2.1.-), encoded by A0A3F2Y8X7_DEKBR.
- 3-hydroxyoctanoyl-ACP => H2O + trans-oct-2-enoyl-ACP in the mitochondrion. 3-hydroxyacyl-thioester dehydratase (trans-oct-2-enoyl-ACP) (EC 4.2.1.-), encoded by A0A3F2Y8X7_DEKBR.
- H2O + trans-oct-2-enoyl-ACP => 3-hydroxyoctanoyl-ACP in the mitochondrion. 3-hydroxyacyl-thioester dehydratase (trans-oct-2-enoyl-ACP) (reversible) (EC 4.2.1.-), encoded by A0A3F2Y8X7_DEKBR.
- coenzyme A + ATP + behenate => docosanoyl-CoA + AMP + diphosphate in the endoplasmic reticulum membrane. fatty-acid--CoA ligase (behenate), ER membrane, encoded by Dekkera_bruxellensis@Seq_327.
- docosanoyl-CoA + AMP + diphosphate => coenzyme A + ATP + behenate in the endoplasmic reticulum membrane. fatty-acid--CoA ligase (behenate), ER membrane (reversible), encoded by Dekkera_bruxellensis@Seq_327.
- docosanoyl-CoA [endoplasmic reticulum membrane] => docosanoyl-CoA [cytoplasm]. docosanoyl-CoA transport, cytoplasm-ER membrane (reversible), no gene assigned.
- docosanoyl-CoA [cytoplasm] => docosanoyl-CoA [endoplasmic reticulum membrane]. docosanoyl-CoA transport, cytoplasm-ER membrane, no gene assigned.
- docosanoyl-CoA [cytoplasm] => docosanoyl-CoA [lipid particle]. docosanoyl-CoA transport, lipid particle-cytoplasm (reversible), no gene assigned.
- docosanoyl-CoA [lipid particle] => docosanoyl-CoA [cytoplasm]. docosanoyl-CoA transport, lipid particle-cytoplasm, no gene assigned.
- docosanoyl-CoA [cytoplasm] => docosanoyl-CoA [cell envelope]. docosanoyl-CoA transport, cell envelope-cytoplasm (reversible), no gene assigned.
- docosanoyl-CoA [cell envelope] => docosanoyl-CoA [cytoplasm]. docosanoyl-CoA transport, cell envelope-cytoplasm, no gene assigned.
- diphosphate + AMP + docosanoyl-CoA => coenzyme A + ATP + behenate in the lipid particle. fatty-acid--CoA ligase (behenate), lipid particle (reversible), encoded by Dekkera_bruxellensis@Seq_327.
- coenzyme A + ATP + behenate => diphosphate + AMP + docosanoyl-CoA in the lipid particle. fatty-acid--CoA ligase (behenate), lipid particle, encoded by Dekkera_bruxellensis@Seq_327.
- coenzyme A + ATP + lignoceric acid => tetracosanoyl-CoA + AMP + diphosphate in the endoplasmic reticulum membrane. fatty-acid--CoA ligase (lignoceric acid), ER membrane, encoded by Dekkera_bruxellensis@Seq_327.
- tetracosanoyl-CoA + AMP + diphosphate => coenzyme A + ATP + lignoceric acid in the endoplasmic reticulum membrane. fatty-acid--CoA ligase (lignoceric acid), ER membrane (reversible), encoded by Dekkera_bruxellensis@Seq_327.
- lignoceric acid [endoplasmic reticulum membrane] => lignoceric acid [lipid particle]. lignoceric acid transport, ER membrane-lipid particle, no gene assigned.
- coenzyme A + ATP + lignoceric acid => diphosphate + AMP + tetracosanoyl-CoA in the lipid particle. fatty-acid--CoA ligase (lignoceric acid), lipid particle, encoded by Dekkera_bruxellensis@Seq_327.
- tetracosanoyl-CoA [lipid particle] => tetracosanoyl-CoA [cytoplasm]. tetracosanoyl-CoA transport, lipid particle-cytoplasm, no gene assigned.
- tetracosanoyl-CoA [cytoplasm] => tetracosanoyl-CoA [endoplasmic reticulum]. tetracosanoyl-CoA transport, no gene assigned.
- tetracosanoyl-CoA [endoplasmic reticulum] => tetracosanoyl-CoA [cytoplasm]. tetracosanoyl-CoA transport (reversible), no gene assigned.
- tetracosanoyl-CoA [cytoplasm] => tetracosanoyl-CoA [endoplasmic reticulum membrane]. tetracosanoyl-CoA transport, cytoplasm-ER membrane, no gene assigned.
- tetracosanoyl-CoA [endoplasmic reticulum membrane] => tetracosanoyl-CoA [cytoplasm]. tetracosanoyl-CoA transport, cytoplasm-ER membrane (reversible), no gene assigned.
- tetracosanoyl-CoA [cytoplasm] => tetracosanoyl-CoA [lipid particle]. tetracosanoyl-CoA transport, lipid particle-cytoplasm (reversible), no gene assigned.
- diphosphate + AMP + tetracosanoyl-CoA => coenzyme A + ATP + lignoceric acid in the lipid particle. fatty-acid--CoA ligase (lignoceric acid), lipid particle (reversible), encoded by Dekkera_bruxellensis@Seq_327.
- lignoceric acid [lipid particle] => lignoceric acid [endoplasmic reticulum membrane]. lignoceric acid transport, ER membrane-lipid particle (reversible), no gene assigned.
- lignoceric acid [endoplasmic reticulum membrane] => lignoceric acid [endoplasmic reticulum]. lignoceric acid transport, ER membrane-ER, no gene assigned.
- lignoceric acid [endoplasmic reticulum] => lignoceric acid [endoplasmic reticulum membrane]. lignoceric acid transport, ER membrane-ER (reversible), no gene assigned.
- lignoceric acid [endoplasmic reticulum membrane] => lignoceric acid [cell envelope]. lignoceric acid transport, cell envelope-ER membrane (reversible), no gene assigned.
- lignoceric acid [cell envelope] => lignoceric acid [endoplasmic reticulum membrane]. lignoceric acid transport, cell envelope-ER membrane, no gene assigned.
- tetracosanoyl-CoA [cytoplasm] => tetracosanoyl-CoA [cell envelope]. tetracosanoyl-CoA transport, cell envelope-cytoplasm (reversible), no gene assigned.
- tetracosanoyl-CoA [cell envelope] => tetracosanoyl-CoA [cytoplasm]. tetracosanoyl-CoA transport, cell envelope-cytoplasm, no gene assigned.
- coenzyme A + ATP + cerotic acid => hexacosanoyl-CoA + AMP + diphosphate in the endoplasmic reticulum membrane. fatty-acid--CoA ligase (cerotic acid), ER membrane, encoded by Dekkera_bruxellensis@Seq_327.
- hexacosanoyl-CoA + AMP + diphosphate => coenzyme A + ATP + cerotic acid in the endoplasmic reticulum membrane. fatty-acid--CoA ligase (cerotic acid), ER membrane (reversible), encoded by Dekkera_bruxellensis@Seq_327.
- cerotic acid [endoplasmic reticulum membrane] => cerotic acid [lipid particle]. cerotic acid transport, ER membrane-lipid particle, no gene assigned.
- coenzyme A + ATP + cerotic acid => diphosphate + AMP + hexacosanoyl-CoA in the lipid particle. fatty-acid--CoA ligase (cerotic acid), lipid particle, encoded by Dekkera_bruxellensis@Seq_327.
- hexacosanoyl-CoA [lipid particle] => hexacosanoyl-CoA [cytoplasm]. hexacosanoyl-CoA transport, lipid particle-cytoplasm, no gene assigned.
- hexacosanoyl-CoA [cytoplasm] => hexacosanoyl-CoA [endoplasmic reticulum]. hexacosanoyl-CoA transport, no gene assigned.
- hexacosanoyl-CoA [endoplasmic reticulum] => hexacosanoyl-CoA [cytoplasm]. hexacosanoyl-CoA transport (reversible), no gene assigned.
- hexacosanoyl-CoA [cytoplasm] => hexacosanoyl-CoA [endoplasmic reticulum membrane]. hexacosanoyl-CoA transport, cytoplasm-ER membrane, no gene assigned.
- hexacosanoyl-CoA [endoplasmic reticulum membrane] => hexacosanoyl-CoA [cytoplasm]. hexacosanoyl-CoA transport, cytoplasm-ER membrane (reversible), no gene assigned.